Chlorella Ohadii GEM (fayazsoleymani/c_ohadii_GEM): folate polyglutamylation
Organism: Chlorella ohadii
4 reactions and 4 genes.
The model file names no subsystems; reactions are grouped by the subsystem or pathway that their identifiers have in BiGG, VMH, KEGG or MetaCyc, so a group may be only a fragment of its pathway.

reaction | equation | compartment | EC | gene rule | PMID
FORMATETHFLIG-RXN: formate--tetrahydrofolate ligase;formyltetrahydrofolate synthetase;formate:tetrahydrofolate ligase;formate:tetrahydropteroylpolyglutamate ligase;formate-tetrahydrofolate ligase | formate + ATP + THF-GLU-N => phosphate + ADP + FORMYL-THF-GLU-N | cytoplasm | 6.3.4.3 | KAI7838192.1 | -
dRXN_GLYOHMETRANS-RXN_CYTOPLASM: serine hydroxymethyltransferase;5,10-methylenetetrahydrofolate:glycine hydroxymethyltransferase_cytoplasm | L-serine + THF-GLU-N => glycine + METHYLENE-THF-GLU-N + H2O | cytoplasm | - | KAI7844416.1 or KAI7836287.1 | - Closed in the default model.
GLYOHMETRANS-RXN_r: serine hydroxymethyltransferase;5,10-methylenetetrahydrofolate:glycine hydroxymethyltransferase | glycine + H2O + METHYLENE-THF-GLU-N => THF-GLU-N + L-serine | mitochondrion | 2.1.2.1 | KAI7844416.1 or (KAI7836287.1 and KAI7846072.1) | -
dRXN_GLYOHMETRANS-RXN_MITOCHONDRION: serine hydroxymethyltransferase;5,10-methylenetetrahydrofolate:glycine hydroxymethyltransferase | THF-GLU-N + L-serine => glycine + H2O + METHYLENE-THF-GLU-N | mitochondrion | - | KAI7844416.1 or (KAI7836287.1 and KAI7846072.1) | - Closed in the default model.

Genes: KAI7838192.1, KAI7844416.1, KAI7836287.1, KAI7846072.1